Organism: Azospirillum lipoferum 4B. Proteins placed by automatic annotation (unreviewed entries).

Sub-pathway: heme A from heme O
Step 1 of 1: heme a synthase (EC 1.17.99.9). Genes: ctaA (AZOLI_2691, G7Z606)
  Fe(II)-heme o + 2 A + H2O = Fe(II)-heme a + 2 AH2 [RHEA:63388]

Pathway: heme A biosynthesis (porphyrin-containing compound metabolism) in Azospirillum lipoferum 4B.
